Novosphingobium ginsenosidimutans FW-6

Carbohydrate-active enzymes of this genome, by CAZy family (locus or protein name [GenBank protein]).
Taxonomy ID: 1176536
Lineage: cellular organisms; Bacteria; Pseudomonadati; Pseudomonadota; Alphaproteobacteria; Sphingomonadales; Sphingomonadaceae; Novosphingobium
Glycoside Hydrolases (GH) in 20 proteins; GlycosylTransferases (GT) in 32 proteins; Carbohydrate Esterases (CE) in 1 proteins; Carbohydrate-Binding Modules (CBM) in 1 proteins

GH3
  FRF71_01580 (NagZ) [QEA14928.1]
  FRF71_02020 [QEA15008.1]
GH13
  FRF71_08610 [QEA16190.1]
  FRF71_08615 [QEA16191.1]
GH16
  FRF71_02035 [QEA15011.1]
GH23
  FRF71_00405 [QEA17402.1]
  FRF71_00285 [QEA14686.1]
  FRF71_02820 [QEA17432.1]
GH24
  FRF71_01500 [QEA14912.1]
GH25
  FRF71_03675 [QEA15312.1]
GH31
  FRF71_11180 [QEA16648.1]
GH36
  FRF71_03525 [QEA17439.1]
GH42
  FRF71_09295 [QEA16312.1]
GH68
  FRF71_03510 [QEA15283.1]
GH97
  FRF71_08620 [QEA16192.1]
GH102
  FRF71_03255 [QEA15237.1]
GH103
  FRF71_13565 [QEA17601.1]
GH130
  FRF71_09725 [QEA16388.1]
  FRF71_09695 [QEA16382.1]
GH171
  FRF71_13785 [QEA17604.1]
GT1
  FRF71_14375 [QEA17225.1]
GT2
  FRF71_06540 [QEA15826.1]
  FRF71_14300 (fragment) [QEA17210.1]
  FRF71_01015 [QEA14821.1]
  FRF71_09545 [QEA16361.1]
GT4
  FRF71_14265 [QEA17203.1]
  FRF71_12330 [QEA17582.1]
  FRF71_03035 [QEA15196.1]
  FRF71_03955 [QEA15360.1]
  FRF71_08115 [QEA16103.1]
  FRF71_08110 [QEA16102.1]
  FRF71_09720 [QEA16387.1]
  FRF71_07220 [QEA15942.1]
  FRF71_12680 [QEA16913.1]
  FRF71_06410 [QEA15801.1]
  FRF71_08095 [QEA16099.1]
  FRF71_01160 [QEA14848.1]
  FRF71_02320 [QEA15062.1]
  FRF71_08080 [QEA16096.1]
  FRF71_07170 (WcaI) [QEA15933.1]
GT28
  FRF71_01355 (MurG) [QEA14884.1]
GT39
  FRF71_01005 [QEA14819.1]
GT51
  FRF71_12765 [QEA16928.1]
  FRF71_08670 [QEA16201.1]
  FRF71_10575 [QEA16539.1]
  FRF71_08900 (MtgA) [QEA17531.1]
GT107
  FRF71_06420 [QEA15803.1]
GT119
  FRF71_13945 (RodA) [QEA17146.1]
  FRF71_01360 [QEA14885.1]
GT121
  FRF71_07225 [QEA15943.1]
GTnc
  FRF71_08970 [QEA16252.1]
  FRF71_06495 [QEA15817.1]
CE4
  FRF71_11125 [QEA16637.1]
CBM50+CBM50
  FRF71_08720 [QEA16208.1]